Virion - Hepatitis viruses - Lipotes vexillifer (Yangtze River dolphin)
KEGG pathway lve03272
Organism: Lipotes vexillifer (Yangtze River dolphin) (Eukaryotes > Animals > Mammals > Artiodactyla)
Genes are placed on KEGG's reference pathway by orthology. The organism may not use every step.
Class: Genetic Information Processing > Information processing in viruses

Genes
- DPP4 (103088488): dipeptidyl peptidase 4 isoform X1 [K01278; EC 3.4.14.5]
- EGFR (103071962): epidermal growth factor receptor isoform X1 [K04361; EC 2.7.10.1]
- CLDN10 (103070807): claudin-10 isoform X1 [K06087]
- CLDN25 (103071645): LOW QUALITY PROTEIN: claudin 25 [K06087]
- CLDN24 (103071885): putative claudin-24 [K06087]
- CLDN1 (103076456): claudin-1 [K06087]
- CLDN4 (103077417): claudin-4 [K06087]
- CLDN3 (103077686): claudin-3 [K06087]
- CLDN6 (103078837): claudin-6 [K06087]
- CLDN9 (103079108): claudin-9 [K06087]
- CLDN5 (103079782): claudin-5 [K06087]
- CLDN7 (103080036): claudin-7 [K06087]
- CLDN20 (103080279): claudin-20 [K06087]
- CLDN19 (103081675): claudin-19 isoform X1 [K06087]
- CLDN2 (103081857): claudin-2 [K06087]
- CLDN22 (103082448): LOW QUALITY PROTEIN: claudin 22 [K06087]
- CLDN14 (103083022): claudin-14 [K06087]
- CLDN18 (103084536): claudin-18 isoform X1 [K06087]
- CLDN12 (103085227): claudin-12 [K06087]
- CLDN16 (103085746): claudin-16 [K06087]
- CLDN8 (103087919): claudin-8 [K06087]
- CLDN11 (103088052): claudin-11 [K06087]
- CLDN17 (103088190): claudin-17 [K06087]
- CLDN15 (103090271): claudin-15 [K06087]
- CLDN23 (103091140): claudin-23 [K06087]
- OCLN (103089356): occludin isoform X1 [K06088]
- HSPG2 (103071665): basement membrane-specific heparan sulfate proteoglycan core protein [K06255]
- CD9 (103074954): CD9 antigen [K06460]
- CD63 (103070073): CD63 antigen [K06497]
- CD81 (103078416): CD81 antigen [K06508]
- LAMP1 (103073071): lysosome-associated membrane glycoprotein 1 [K06528]
- LAMP2 (103088212): lysosome-associated membrane glycoprotein 2 isoform X1 [K06528]
- EPCAM (103087749): epithelial cell adhesion molecule [K06737]
- TSG101 (103091147): tumor susceptibility gene 101 protein [K12183]
- CHMP4B (103069217): charged multivesicular body protein 4b [K12194]
- CHMP4A (103071156): charged multivesicular body protein 4a [K12194]
- VPS4A (103071904): vacuolar protein sorting-associated protein 4A [K12196]
- VPS4B (103078021): vacuolar protein sorting-associated protein 4B [K12196]
- CHMP1B (103070395): charged multivesicular body protein 1b [K12197]
- CHMP1A (103071260): charged multivesicular body protein 1a [K12197]
- PDCD6IP (103085023): programmed cell death 6-interacting protein isoform X1 [K12200]
- LDLR (103088391): low-density lipoprotein receptor [K12473]
- SCARB1 (103074371): scavenger receptor class B member 1 isoform X1 [K13885]
- SLC10A1 (103085055): solute carrier family 10 (sodium/bile acid cotransporter), member 1 [K14341]
- 103085022: charged multivesicular body protein 7-like [K15053]
- CHMP7 (103089789): charged multivesicular body protein 7-like [K15053]
- IST1 (103091229): vacuolar protein sorting-associated protein IST1 [K19476]
- TGOLN2 (103069071): trans-Golgi network integral membrane protein [K27870]
